A KEGG organism pathway
Organism: Staphylococcus taiwanensis (Prokaryotes > Bacteria > Bacilli > Staphylococcus)
The steps and any description are KEGG's general ones. This genome's genes are matched to them by orthology.

Reaction sequence 1:
1. UDP-N-acetyl-alpha-D-glucosamine => UDP-2-acetamido-2,6-dideoxy-beta-L-arabino-hexos-4-ulose. UDP-N-acetyl-alpha-D-glucosamine <=> UDP-2-acetamido-2,6-dideoxy-beta-L-arabino-hexos-4-ulose + H2O (R09697, EC 4.2.1.115). Catalysed by UDP-N-acetylglucosamine 4,6-dehydratase: HYI43_01745.
2. UDP-2-acetamido-2,6-dideoxy-beta-L-arabino-hexos-4-ulose <=> UDP-2-acetamido-2,6-dideoxy-beta-L-lyxo-4-hexulose (R12553, EC 1.1.1.367). Catalysed by UDP-2-acetamido-2,6-beta-L-arabino-hexul-4-ose reductase: HYI43_01750.
3. UDP-2-acetamido-2,6-dideoxy-beta-L-lyxo-4-hexulose => UDP-2-acetamido-2,6-dideoxy-beta-L-talose. UDP-2-acetamido-2,6-dideoxy-beta-L-lyxo-4-hexulose + NADPH + H+ <=> UDP-2-acetamido-2,6-dideoxy-beta-L-talose + NADP+ (R12552, EC 1.1.1.367). Catalysed by UDP-2-acetamido-2,6-beta-L-arabino-hexul-4-ose reductase: HYI43_01750.
4. UDP-2-acetamido-2,6-dideoxy-beta-L-talose <=> UDP-N-acetyl-beta-L-fucosamine (R10676, EC 5.1.3.28). Catalysed by UDP-N-acetyl-L-fucosamine synthase: wecB (HYI43_01755).

Reaction sequence 2:
1. UDP-N-acetyl-alpha-D-glucosamine <=> UDP-N-acetyl-D-mannosamine (R00420, EC 5.1.3.14). Catalysed by UDP-N-acetylglucosamine 2-epimerase (non-hydrolysing): wecB (HYI43_01800), wecB (HYI43_04395).
2. UDP-N-acetyl-D-mannosamine => UDP-N-acetyl-D-mannosaminouronate. UDP-N-acetyl-D-mannosamine + 2 NAD+ + H2O <=> UDP-N-acetyl-D-mannosaminouronate + 2 NADH + 2 H+ (R03317, EC 1.1.1.336). Catalysed by UDP-N-acetyl-D-mannosaminuronic acid dehydrogenase: HYI43_01795.

Further reactions:
- UDP-N-acetyl-alpha-D-glucosamine => UDP-2-acetamido-4-dehydro-2,6-dideoxyglucose. UDP-N-acetyl-alpha-D-glucosamine <=> UDP-2-acetamido-4-dehydro-2,6-dideoxyglucose + H2O (R10266, EC 4.2.1.135). Catalysed by UDP-N-acetylglucosamine 4,6-dehydratase: HYI43_01740.
- N-Acetylneuraminate => N-Acetyl-D-mannosamine. N-Acetylneuraminate <=> N-Acetyl-D-mannosamine + Pyruvate (R01811, EC 4.1.3.3). Catalysed by N-acetylneuraminate lyase: HYI43_01155.
- D-Glucose 1-phosphate <=> UDP-glucose. UTP + D-Glucose 1-phosphate <=> Diphosphate + UDP-glucose (R00289, EC 2.7.7.9). Catalysed by UTP--glucose-1-phosphate uridylyltransferase: galU (HYI43_02690).
- N-Acetyl-alpha-D-glucosamine 1-phosphate => UDP-N-acetyl-alpha-D-glucosamine. UTP + N-Acetyl-alpha-D-glucosamine 1-phosphate <=> Diphosphate + UDP-N-acetyl-alpha-D-glucosamine (R00416, EC 2.7.7.23). Catalysed by bifunctional UDP-N-acetylglucosamine pyrophosphorylase / glucosamine-1-phosphate N-acetyltransferase: glmU (HYI43_11490).

This pathway is O-Antigen nucleotide sugar biosynthesis - Staphylococcus taiwanensis.
KEGG pathway stas00541
Class: Metabolism > Glycan biosynthesis and metabolism

Modules complete in this genome:
- UDP-L-FucNAc biosynthesis, UDP-GlcNAc => UDP-L-FucNAc (M00923)
- UDP-ManNAcA biosynthesis, UDP-GlcNAc => UDP-ManNAcA (M01014)
